Peptidoglycan recycling in Gemmobacter aquatilis

Class: Cell wall biogenesis. Proteins placed by automatic annotation (unreviewed entries).

Member: anhydro-N-acetylmuramic acid kinase (EC 2.7.1.170). Genes: anmK (SAMN04488103_104292, A0A1H8FWW1)
  1,6-anhydro-N-acetyl-beta-muramate + ATP + H2O = N-acetyl-D-muramate 6-phosphate + ADP + H(+) [RHEA:24952]
